Organism: Physcomitrium patens
Source: MapMan bin assignment (PLAZA 5.0)

Genes assigned to this bin (1):
- LOC112295318 (pre-mRNA-splicing factor SYF2)

MapMan bin: RNA processing > pre-mRNA splicing > spliceosome-associated non-snRNP MOS4-associated complex (MAC) > associated components > component SYF2
Identifier: 16.2.5.2.7
Parent bin: RNA processing > pre-mRNA splicing > spliceosome-associated non-snRNP MOS4-associated complex (MAC) > associated components
